MapMan bin: Cell cycle organisation > organelle division
Species: Setaria viridis
Database: MapMan bin assignment (PLAZA 5.0)
Identifier: 13.6
Parent bin: Cell cycle organisation
Child terms with annotated genes: Cell cycle organisation > organelle division > plastid division (20); Cell cycle organisation > organelle division > mitochondrion and peroxisome division (10)

Cell cycle organisation > organelle division > plastid division (20):
- LOC117837334 (UDP-N-acetylmuramoyl-L-alanyl-D-glutamate--2,6-diaminopimelate ligase MurE homolog, chloroplastic)
- LOC117841711 (epimerase family protein SDR39U1 homolog, chloroplastic)
- LOC117842124 (protein ACCUMULATION AND REPLICATION OF CHLOROPLASTS 3, chloroplastic)
- LOC117843042 (ylmG homolog protein 1-2, chloroplastic)
- LOC117845213 (uncharacterized LOC117845213)
- LOC117846482 (plastid division protein PDV2)
- LOC117848085 (cell division protein FtsZ homolog 1, chloroplastic)
- LOC117848439 (probable transmembrane GTPase FZO-like, chloroplastic)
- LOC117848687 (uncharacterized LOC117848687)
- LOC117849519 (cell division protein FtsZ homolog 2-2, chloroplastic)
- LOC117850354 (plastid division protein CDP1, chloroplastic)
- LOC117853789 (septum site-determining protein minD homolog, chloroplastic)
- LOC117853828 (cell division protein FtsZ homolog 2-1, chloroplastic)
- LOC117855059 (plastid division protein PDV1)
- LOC117858005 (uncharacterized LOC117858005)
- LOC117858967 (phospho-N-acetylmuramoyl-pentapeptide-transferase homolog)
- LOC117862890 (protein ACCUMULATION AND REPLICATION OF CHLOROPLASTS 6, chloroplastic)
- LOC117864239 (protein MULTIPLE CHLOROPLAST DIVISION SITE 1)
- LOC117865187 (plastid division protein PDV1)
- LOC117865911 (dynamin-like protein ARC5)

Cell cycle organisation > organelle division > mitochondrion and peroxisome division (10):
LOC117835590 LOC117838440 LOC117840851 LOC117848416 LOC117851310 LOC117857137 LOC117863069 LOC117865255 LOC117865846 LOC117866902
